Organism: Zea mays
Source: MaizeCyc Gramene table (computationally predicted pathway/genome database)

Reactions in order:
1. 2 H+ + (E)-4-coumaroyl-CoA + H2O + 3 malonyl-CoA => 4 coenzyme A + 3 CO2 + p-coumaroyltriacetate (EC 2.3.1)
   no enzyme is linked to this step in the database
2. H+ + (E)-4-coumaroyl-CoA + 2 malonyl-CoA => bis-noryangonin + 3 coenzyme A + 2 CO2 (EC 2.3.1)
   enzyme: Chalcone synthase, encoded by GBWI-72091
3. 3 H+ + (E)-4-coumaroyl-CoA + 3 malonyl-CoA => trans-resveratrol + 4 coenzyme A + 4 CO2 (EC 2.3.1.95)
   no enzyme is linked to this step in the database
4. p-coumaroyltriacetate => p-coumaroyltriacetic acid lactone + H2O (spontaneous)
   follows step 1

Genes (1): GBWI-72091

The pathway described above is: resveratrol biosynthesis

Identifier: PWY-84
Pathway class: Stilbene Biosynthesis; Stilbene Phytoalexin Biosynthesis
Linked pathways: (E)-4-coumaroyl-CoA -> phenylpropanoid biosynthesis
Evidence in the reference record: computational

Summary (from the reference record of this pathway):
General background: Resveratrol (3,5,4'-trihydroxystilbene) is the major polyphenol produced in a restricted number of plant genera with Vitis, Arachis and Pinus as the prime representatives where it is formed as a general response to biotic and abiotic stress. Resveratrol has been recognized as a stilbene-type phytoalexin [PMID 8421520] [PMID 9127691] and represents a parent compound of a family of molecules such as glucosides (e.g. piceid) [PMID 12697026], methylated derivatives (e.g. pterostilbene) and oligomers (α-viniferin, ε-viniferin) [PMID 10552833] with some of them expressing a higher fungicide toxicity than resveratrol itself. The enzyme, stilbene synthase (STS), catalyzing the formation of either resveratrol from p-coumaryl-CoA and/or pinosylvin (pinosylvin metabolism) from cinnamoyl-CoA belongs to the plant specific polyketide synthases and is closely related to the chalcone synthase(s) (CHS) [PMID 2033084] [PMID 8083886]. However, and although both enzymes use the same condensation mechanism up to the tetraketide intermediate the ring closure is different leading to resveratrol via a aldol-type cyclization and decarboxylation (STS) and to naringenin chalcone by means of a Claisen-type cyclization (CHS) [PMID 11432743]. While chalcone synthase is present in most higher plants stilbene synthase has a much more resticted distribution in the plant kingdom. It has been demonstrated that CHS and STS share a high similarity on the DNA and protein level [PMID 2450022] and that the enzyme(s) activity and specificity can be altered by just a few changes on the nucleotide level [PMID 2200709] [PMID 2033084] [PMID 1400374] [PMID 8083886]. Stilbenes have been shown to possess a number of attributes that makes them a desirable compound class for genetic engineering. The introduction of stilbene synthase to plant species devoid of this enzymes leads to the formation of resveratrol [PMID 2103451] and its 3-O-glucosid (piceid) [PMID 8421520], at the same time diminishing the content of the antinutritive sinapate esters in Brassica napus [PMID 16160820] (sinapate ester biosynthesis) or enhancing the tolerance against the grapevine mold Botrytis cinera [PMID 11432907]. The often observed glucosylation of resveratrol has been discussed as protective measure to prevent molecules from enzymic oxidation and therefore extending the half-life of these compounds in the cell [PMID 12697026]. The increase or introduction of resveratrol and its derivatives in plants is highly beneficial for the human diet since stilbenes have been demonstrated to have cardioprotective effects and anticancer properties [PMID 15517885] [PMID 9127691]. About the pathway: Resveratrol is synthesized from p-coumaroyl-CoA and 3 molecules of malonyl-CoA. The enzyme stilbene (or resveratrol) synthase is not very specific and can also accept other CoA esters, aliphatic as well as aromatic ones as primers for poylyketide synthesis including substrates not being present in plants [PMID 12620343] [PMID 11432743]. It is therefore considered as one of the major generators of carbon skeleton diversity in natural products. A common observation for this type of reactions is the occurrence of derailment products such as bis-noryangonin and p-coumaroyltriacetic acid lactone. The formation of bis-noryangonin has been detected in most stilbene synthase catalyzed reactions [PMID 12620343] [PMID 11432743] and has been described as an artificial bye-product of the chalcone/stilbene synthase reaction after the addition of 2 malonyl-CoA [PMID 1155951]. However, the enzyme responsible for the catalysis of bisnoryangonin, i.e. styrylpyrone synthase has been partially purified from Equisetum arvense and demonstrated to be different from chalcone oder stilbene synthase. The enzyme also accepts with lower efficiency caffeoyl-CoA which leads to the formation of hispidin (hispidin) representing another styrylpyrone detected in this more primitive gametophyte. The formation of p-coumaroyltriacetic acid lactone is catalyzed by a novel enzyme distinct from stilbene synthase [PMID 10469148]. The enzyme converts p-coumaryl-CoA and 3 molecules of malonyl-CoA to a novel pyrone, a linear tetraketide which has been elongated but not cyclized, i.e. p-coumaroyltriacetate. The final cyclization to p-coumaryltriacetic acid lactone occurs spontaneously.
